EMBL GEMs Thermoanaerobacter cellulolyticus NA10: Anaplerotic Reactions
Organism: Thermoanaerobacter cellulolyticus NA10
3 reactions and 3 genes.
The model file names no subsystems; reactions are grouped by the subsystem or pathway that their identifiers have in BiGG, VMH, KEGG or MetaCyc, so a group may be only a fragment of its pathway.

- L-Malate + Nicotinamide adenine dinucleotide -> CO2 + Nicotinamide adenine dinucleotide - reduced + Pyruvate in the cytosol. Malic enzyme (NAD) (EC 1.1.1.39), encoded by WP_045165202.1.
- L-Malate + Nicotinamide adenine dinucleotide phosphate -> CO2 + Nicotinamide adenine dinucleotide phosphate - reduced + Pyruvate in the cytosol. Malic enzyme (NADP) (EC 1.1.1.40), encoded by WP_045164863.1 or WP_045165202.1.
- H2O + Diphosphate -> H+ + 2 Phosphate in the cytosol. Inorganic diphosphatase (EC 3.6.1.1), encoded by WP_045165912.1.